Organism: Ruegeria marisrubri. Proteins placed by automatic annotation (unreviewed entries).

Sub-pathway: L-kynurenine from L-tryptophan
Step 1 of 2: tryptophan 2,3-dioxygenase (EC 1.13.11.11). Genes: kynA (AVO45_08200, A0A0X3TQD5)
  L-tryptophan + O2 = N-formyl-L-kynurenine [RHEA:24536]

Pathway: L-tryptophan degradation via kynurenine pathway (amino-acid degradation) in Ruegeria marisrubri.
